RNA biosynthesis > RNA polymerase III-dependent transcription > TFIIIc transcription factor complex
Petunia axillaris, MapMan bin assignment (PLAZA 5.0)

Identifier: 15.4.4
Parent bin: RNA biosynthesis > RNA polymerase III-dependent transcription
Child terms with annotated genes: RNA biosynthesis > RNA polymerase III-dependent transcription > TFIIIc transcription factor complex > component TFC1/Tau95 (1); RNA biosynthesis > RNA polymerase III-dependent transcription > TFIIIc transcription factor complex > component TFC2/YY1 (1); RNA biosynthesis > RNA polymerase III-dependent transcription > TFIIIc transcription factor complex > promotor-binding component TFC3 (4); RNA biosynthesis > RNA polymerase III-dependent transcription > TFIIIc transcription factor complex > component TFC4/Tau131 (2); RNA biosynthesis > RNA polymerase III-dependent transcription > TFIIIc transcription factor complex > component TFC7/Tau55 (1)

RNA biosynthesis > RNA polymerase III-dependent transcription > TFIIIc transcription factor complex > component TFC1/Tau95 (1):
Peaxi162Scf00463g00428

RNA biosynthesis > RNA polymerase III-dependent transcription > TFIIIc transcription factor complex > component TFC2/YY1 (1):
Peaxi162Scf00003g04037

RNA biosynthesis > RNA polymerase III-dependent transcription > TFIIIc transcription factor complex > promotor-binding component TFC3 (4):
Peaxi162Scf00006g00026, Peaxi162Scf00559g00315, Peaxi162Scf00068g02519, Peaxi162Scf00006g00210

RNA biosynthesis > RNA polymerase III-dependent transcription > TFIIIc transcription factor complex > component TFC4/Tau131 (2):
Peaxi162Scf00015g00107, Peaxi162Scf00818g00323

RNA biosynthesis > RNA polymerase III-dependent transcription > TFIIIc transcription factor complex > component TFC7/Tau55 (1):
Peaxi162Scf00998g00023
